UDP-N-acetyl-alpha-D-glucosamine biosynthesis in Liquorilactobacillus capillatus DSM 19910

Class: Nucleotide-sugar biosynthesis. Proteins placed by automatic annotation (unreviewed entries).

Sub-pathway: UDP-N-acetyl-alpha-D-glucosamine from N-acetyl-alpha-D-glucosamine 1-phosphate
Step 1 of 1: UDP-N-acetylglucosamine diphosphorylase (EC 2.7.7.23); glucosamine-1-phosphate N-acetyltransferase (EC 2.3.1.157). Genes: glmU (FC81_GL001021, A0A0R1M9S8)
  N-acetyl-alpha-D-glucosamine 1-phosphate + UTP + H(+) = UDP-N-acetyl-alpha-D-glucosamine + diphosphate [RHEA:13509]
  alpha-D-glucosamine 1-phosphate + acetyl-CoA = N-acetyl-alpha-D-glucosamine 1-phosphate + CoA + H(+) [RHEA:13725]
